Citrobacter freundii FDAARGOS_550
=================================

Carbohydrate-active enzymes of this genome, by CAZy family (locus or protein name [GenBank protein]).
Taxonomy ID: 546
Lineage: cellular organisms; Bacteria; Pseudomonadati; Pseudomonadota; Gammaproteobacteria; Enterobacterales; Enterobacteriaceae; Citrobacter; complex; Citrobacter freundii
Glycoside Hydrolases (GH) in 54 proteins; GlycosylTransferases (GT) in 46 proteins; Carbohydrate Esterases (CE) in 5 proteins; Carbohydrate-Binding Modules (CBM) in 8 proteins

GH1 (4): EGY10_05730 [AYY43478.1]; EGY10_07390 [AYY46922.1]; EGY10_08215 [AYY43926.1]; EGY10_12185 [AYY44661.1]
GH2 (2): EGY10_09240 [AYY44115.1]; EGY10_17990 [AYY45712.1]
GH3 (2): EGY10_21960 [AYY46443.1]; EGY10_03915 (BglX) [AYY43147.1]
GH4 (3): EGY10_14585 [AYY45091.1]; EGY10_22885 [AYY46610.1]; EGY10_12335 [AYY44689.1]
GH5 (1): EGY10_15090 [AYY45179.1]
GH13 (5): EGY10_02805 [AYY42936.1]; EGY10_15270 [AYY45214.1]; EGY10_15295 (TreC) [AYY45218.1]; EGY10_11535 [AYY44541.1]; EGY10_00835 [AYY42585.1]
GH18 (1): EGY10_22670 [AYY46570.1]
GH19 (1): EGY10_06335 [AYY43590.1]
GH23 (4): EGY10_08525 (MltC) [AYY43981.1]; EGY10_16130 [AYY45368.1]; EGY10_06125 (MltF) [AYY43554.1]; EGY10_01720 (EmtA) [AYY42739.1]
GH23+CBM50+CBM50 (1): EGY10_17285 [AYY45582.1]
GH24 (3): EGY10_11270 (fragment) [AYY44493.1]; EGY10_02155 [AYY42820.1]; EGY10_22255 [AYY46497.1]
GH31 (3): EGY10_16270 [AYY45395.1]; EGY10_13200 [AYY44841.1]; EGY10_12015 [AYY44631.1]
GH32 (1): EGY10_01590 [AYY42714.1]
GH37 (2): EGY10_11255 (TreF) [AYY44490.1]; EGY10_01675 [AYY42731.1]
GH38 (1): EGY10_15275 [AYY45215.1]
GH43 (1): EGY10_16740 [AYY45485.1]
GH63 (1): EGY10_09260 [AYY44119.1]
GH65 (1): EGY10_00800 [AYY42579.1]
GH73 (1): EGY10_21635 (FlgJ) [AYY46385.1]
GH77 (1): EGY10_10855 [AYY44414.1]
GH88 (1): EGY10_08870 [AYY44046.1]
GH102 (1): EGY10_07865 [AYY43864.1]
GH103 (1): EGY10_07315 [AYY43760.1]
GH105 (1): EGY10_02505 [AYY42882.1]
GH127 (1): EGY10_11605 [AYY44554.1]
GH154 (1): EGY10_08880 [AYY44048.1]
GH186 (2): EGY10_21475 [AYY47023.1]; EGY10_00430 [AYY42513.1]
GHnc (3): EGY10_12285 [AYY46956.1]; EGY10_11530 [AYY44540.1]; EGY10_21730 (YceG) [AYY46402.1]
GT2 (10): EGY10_21480 (MdoH) [AYY46357.1]; EGY10_04615 [AYY43274.1]; EGY10_11790 [AYY44588.1]; EGY10_02830 [AYY42941.1]; EGY10_11825 [AYY44595.1]; EGY10_03360 [AYY43042.1]; EGY10_06975 [AYY43702.1]; EGY10_08120 [AYY43911.1]; EGY10_03480 (WcaE) [AYY43066.1]; EGY10_03500 (WcaA) [AYY43070.1]
GT2+GT25 (1): EGY10_17490 [AYY45620.1]
GT4 (6): EGY10_03425 (WcaL) [AYY43055.1]; EGY10_03405 [AYY43051.1]; EGY10_06965 [AYY43700.1]; EGY10_06970 [AYY43701.1]; EGY10_11855 [AYY44601.1]; EGY10_03455 (WcaI) [AYY43061.1]
GT5 (1): EGY10_10915 (GlgA) [AYY44426.1]
GT8 (3): EGY10_11840 [AYY44598.1]; EGY10_11835 [AYY44597.1]; EGY10_11845 [AYY44599.1]
GT9 (3): EGY10_11830 (RfaQ) [AYY44596.1]; EGY10_11815 (RfaC) [AYY44593.1]; EGY10_11810 (RfaF) [AYY44592.1]
GT11 (1): EGY10_03355 [AYY43041.1]
GT19 (1): EGY10_17140 [AYY45560.1]
GT20 (1): EGY10_02600 [AYY42900.1]
GT26 (1): EGY10_12820 [AYY44775.1]
GT28 (1): EGY10_16640 (MurG) [AYY45466.1]
GT30 (1): EGY10_11865 [AYY44603.1]
GT35 (2): EGY10_10910 [AYY44425.1]; EGY10_10860 [AYY44415.1]
GT51 (4): EGY10_09895 [AYY44239.1]; EGY10_05905 [AYY43511.1]; EGY10_16960 [AYY45525.1]; EGY10_10755 [AYY44396.1]
GT56 (1): EGY10_12810 [AYY44773.1]
GT73 (1): EGY10_22495 (WaaZ) [AYY46540.1]
GT83 (1): EGY10_04630 [AYY43277.1]
GT119 (2): EGY10_16635 (FtsW) [AYY45465.1]; EGY10_19565 (RodA) [AYY46011.1]
GT120 (1): EGY10_12815 [AYY44774.1]
GT121 (1): EGY10_11820 [AYY44594.1]
GTnc (2): EGY10_17480 [AYY46995.1]; EGY10_03490 (WcaC) [AYY43068.1]
CE4+GH153 (1): EGY10_08125 (PgaB) [AYY43912.1]
CE8 (1): EGY10_20265 [AYY47016.1]
CE9 (2): EGY10_09535 (NagA) [AYY44171.1]; EGY10_19740 [AYY46038.1]
CE11 (1): EGY10_16670 [AYY45472.1]
CBM34+GH13 (1): EGY10_18290 [AYY45765.1]
CBM48+GH13 (2): EGY10_10925 (GlgX) [AYY44428.1]; EGY10_10930 (GlgB) [AYY44429.1]
CBM50 (4): EGY10_07110 (LysM) [AYY43728.1]; EGY10_07555 (NlpD) [AYY43805.1]; EGY10_02405 (MepM) [AYY42864.1]; EGY10_08145 [AYY46927.1]